superpathway of L-asparagine biosynthesis

Organism: Rhodobacter sphaeroides 2.4.1
Source: GCF_000012905Cyc 28.1 (computationally predicted pathway/genome database)

Identifier: PWY0-1325
Pathway class: L-asparagine Biosynthesis
Sub-pathways: L-asparagine biosynthesis II; L-asparagine biosynthesis I
Evidence: computational

Reaction steps:
[L-asparagine biosynthesis II]
1. L-aspartate + ammonium + ATP => H+ + L-asparagine + diphosphate + AMP (EC 6.3.1.1; ASNSYNA-RXN)
   enzyme: putative asparagine synthetase, encoded by asnB (RSP_2557)
   enzyme: Asparagine synthase (glutamine-hydrolyzing), encoded by RSP_7386
[L-asparagine biosynthesis I]
2. L-glutamine + L-aspartate + ATP + H2O => H+ + L-glutamate + L-asparagine + diphosphate + AMP (EC 6.3.5.4; ASNSYNB-RXN)
   enzyme: Asparagine synthase (glutamine-hydrolyzing), encoded by RSP_7386
   enzyme: putative asparagine synthetase, encoded by asnB (RSP_2557)

Genes (2): asnB, RSP_7386
